N-acetylneuraminate degradation in Propionispora hippei DSM 15287

Class: Amino-sugar metabolism. Proteins placed by automatic annotation (unreviewed entries).

Sub-pathway: D-fructose 6-phosphate from N-acetylneuraminate
Step 3 of 5: N-acylglucosamine-6-phosphate 2-epimerase (EC 5.1.3.9). Genes: SAMN02745170_00920 (A0A1M6DD63)
  an N-acyl-D-glucosamine 6-phosphate = an N-acyl-D-mannosamine 6-phosphate [RHEA:23932]
Step 5 of 5: glucosamine-6-phosphate deaminase (EC 3.5.99.6). Genes: nagB (SAMN02745170_00727, A0A1M6CSK8), nagB (SAMN02745170_03910, A0A1M6NYY2)
  alpha-D-glucosamine 6-phosphate + H2O = beta-D-fructose 6-phosphate + NH4(+) [RHEA:12172]
